Predicted complex AGMAT-STAB2-YIPF1
Organism: Homo sapiens
Complex Portal accession: CPX-12848

Components:
STAB2 (Stabilin-2, UniProt Q8WWQ8)
AGMAT (Guanidino acid hydrolase, mitochondrial, UniProt Q9BSE5)
YIPF1 (Protein YIPF1, UniProt Q9Y548)

hu.MAP: huMAP3_14571.1
Evidence: machine learning method evidence used in automatic assertion (ECO:0008004)